# Biosynthesis of various siderophores - Priestia megaterium QM B1551
KEGG pathway bmq00975
Organism: Priestia megaterium QM B1551 (Prokaryotes > Bacteria > Bacilli > Priestia)
Derived from the reference map by orthology, which does not show that the pathway is active here.
Class: Metabolism > Biosynthesis of other secondary metabolites

## Reactions
- Links L-Aspartate 4-semialdehyde and L-2,4-Diaminobutanoate. L-Glutamate + L-Aspartate 4-semialdehyde <=> 2-Oxoglutarate + L-2,4-Diaminobutanoate (R06977, EC 2.6.1.76). Catalysed by diaminobutyrate-2-oxoglutarate transaminase: BMQ_4069.
- Links L-2,4-Diaminobutanoate and 1,3-Diaminopropane. L-2,4-Diaminobutanoate <=> 1,3-Diaminopropane + CO2 (R07650, EC 4.1.1.86). Catalysed by L-2,4-diaminobutyrate decarboxylase: BMQ_4068.
- Cadaverine + FADH2 + Oxygen <=> N-Hydroxycadaverine + FAD + H2O (R13598, EC 1.14.13.-). Catalysed by putrescine/cadaverine/1,3-diaminopropane N-hydroxylase: BMQ_0366, BMQ_4065.
